Metabolic network rhea_RHOBA of Rhodopirellula baltica (strain DSM 10527 / NCIMB 13988 / SH1): one group of reactions.

- D-aminoacyl-tRNA deacylase: a tRNA + a D-alpha-amino acid <=> a D-aminoacyl-tRNA + H2O [generic compartment 1]. Genes: RB8300
- D-aminoacyl-tRNA deacylase: glycyl-tRNA(Ala) + H2O <=> tRNA(Ala) + glycine [generic compartment 1]. Genes: RB8300
- peptidyl-tRNA hydrolase: a tRNA + an N-acyl-L-amino acid <=> an N-acyl-L-alpha-aminoacyl-tRNA + H2O [generic compartment 1]. Genes: RB9922
- 5'-nucleotidase: a ribonucleoside + phosphate <=> a ribonucleoside 5'-phosphate + H2O [generic compartment 1]. Genes: RB9952

Group: Hydrolases: acting on ester bonds (EC 3.1)
